TCA cycle in Algibacter lectus DSM 15365
Subsystem of EMBL GEMs Algibacter lectus DSM 15365, a genome-scale metabolic model of Algibacter lectus DSM 15365. It holds 3 reactions and 4 genes.
The model file names no subsystems; reactions are grouped by the subsystem or pathway that their identifiers have in BiGG, VMH, KEGG or MetaCyc, so a group may be only a fragment of its pathway.

1. Pyruvate carboxylase, EC 6.4.1.1
   ATP + Bicarbonate + Pyruvate => ADP + H+ + Oxaloacetate + Phosphate  (cytosol)
   Genes: WP_074939042.1

2. Pyruvate dehydrogenase (dihydrolipoamide dehydrogenase) reversible, EC 1.8.1.4
   NAD+ + Dihydrolipoamide => H+ + NADH + Lipoamide  (cytosol)
   Genes: WP_042503837.1 or lpdA [WP_074936367_1]

3. Oxoglutarate dehydrogenase (lipoamide), EC 1.2.4.2
   2-Oxoglutarate + H+ + Lipoamide <=> CO2 + S Succinyldihydrolipoamide  (cytosol)
   Genes: WP_074936928.1